Fat digestion and absorption - Monodelphis domestica (gray short-tailed opossum)
KEGG pathway mdo04975
Organism: Monodelphis domestica (gray short-tailed opossum) (Eukaryotes > Animals > Mammals > Didelphimorphia)
Genes are placed on KEGG's reference pathway by orthology. The organism may not use every step.
Class: Organismal Systems > Digestive system

Fat is an important energy source from food. More than 95% of dietary fat is long-chain triacylglycerols (TAG), the remaining being phospholipids (4.5%) and sterols. In the small intestine lumen, dietary TAG is hydrolyzed to fatty acids (FA) and monoacylglycerols (MAG) by pancreatic lipase. These products are then emulsified with the help of phospholipids (PL) and bile acids (BA) present in bile to form micelles. Free FAs and MAGs are taken up by the enterocyte where they are rapidly resynthesized in endoplasmic reticulum (ER) to form TAG. PLs from the diet as well as bile - mainly LPA - too are absorbed by the enterocyte and are acylated to form phosphatidic acid (PA), which is also converted into TAG. Absorbed cholesterol (CL) is acylated to cholesterol esters (CE). Within the ER, TAG joins CE and apolipoprotein B (ApoB) to form chylomicrons that enter circulation through the lymph.

Interactions and regulation (reference wiring, genes placed by orthology):
* Key: -> activation, -| inhibition, => induced expression, =| repressed expression, --- binding, -+- dissociation, ..> indirect effect, -/- lost interaction, ... state change.
* FABP2 --- Fatty acid
* FABP1 --- Fatty acid

Genes:
* 100021678: gastric triacylglycerol lipase-like [K14452; EC 3.1.1.3]
* 100021646: gastric triacylglycerol lipase-like [K14452; EC 3.1.1.3]
* PNLIP (100027041): pancreatic triacylglycerol lipase [K14073; EC 3.1.1.3]
* PNLIPRP1 (100020862): pancreatic lipase related protein 1 [K14074; EC 3.1.1.3]
* PNLIPRP2 (100027020): pancreatic lipase-related protein 2 [K14075; EC 3.1.1.3]
* CEL (100017734): carboxyl ester lipase [K12298; EC 3.1.1.3, 3.1.1.13]
* PLA2G12A (100009945): phospholipase A2 group XIIA [K01047; EC 3.1.1.4]
* PLA2G2C (100027378): phospholipase A2 group IIC [K01047; EC 3.1.1.4]
* 100027467: phospholipase A2, membrane associated-like [K01047; EC 3.1.1.4]
* PLA2G2F (100027397): phospholipase A2 group IIF [K01047; EC 3.1.1.4]
* PLA2G2D (100027418): phospholipase A2 group IID [K01047; EC 3.1.1.4]
* PLA2G10 (100024666): phospholipase A2 group X [K01047; EC 3.1.1.4]
* PLA2G2E (100023771): phospholipase A2 group IIE [K01047; EC 3.1.1.4]
* PLA2G12B (100010093): phospholipase A2 group XIIB [K01047; EC 3.1.1.4]
* PLA2G1B (100026162): phospholipase A2 group IB [K01047; EC 3.1.1.4]
* PLA2G3 (103099972): phospholipase A2 group III [K01047; EC 3.1.1.4]
* 103106467: basic phospholipase A2 Sms-N6-like [K01047; EC 3.1.1.4]
* PROCA1 (103094068): protein interacting with cyclin A1 [K01047; EC 3.1.1.4]
* 103105270: basic phospholipase A2 homolog [K01047; EC 3.1.1.4]
* CLPS (100026209): colipase [K14460]
* CD36 (100012876): CD36 molecule [K06259]
* GOT2 (100024896): glutamic-oxaloacetic transaminase 2 [K14455; EC 2.6.1.1]
* FABP2 (100011805): fatty acid binding protein 2 [K08751]
* FABP1 (100029661): fatty acid binding protein 1 [K08750]
* SLC27A1 (100013338): solute carrier family 27 member 1 [K08745; EC 6.2.1.-]
* SLC27A4 (100012879): solute carrier family 27 member 4 [K08745; EC 6.2.1.-]
* AGPAT1 (100025689): 1-acylglycerol-3-phosphate O-acyltransferase 1 [K13509; EC 2.3.1.51]
* AGPAT2 (100019982): 1-acylglycerol-3-phosphate O-acyltransferase 2 [K13509; EC 2.3.1.51]
* PLPP2 (100025143): phospholipid phosphatase 2 [K01080; EC 3.1.3.4, 3.1.3.113, 3.1.3.114, 3.1.3.115]
* PLPP3 (100032239): phospholipid phosphatase 3 [K01080; EC 3.1.3.4, 3.1.3.113, 3.1.3.114, 3.1.3.115]
* PLPP1 (100031858): phospholipid phosphatase 1 [K01080; EC 3.1.3.4, 3.1.3.113, 3.1.3.114, 3.1.3.115]
* 103102185: phospholipid phosphatase 3-like [K01080; EC 3.1.3.4, 3.1.3.113, 3.1.3.114, 3.1.3.115]
* MOGAT2 (100011167): monoacylglycerol O-acyltransferase 2 [K14457; EC 2.3.1.22]
* MOGAT3 (100017805): monoacylglycerol O-acyltransferase 3 [K14456; EC 2.3.1.20, 2.3.1.22]
* DGAT1 (100018271): diacylglycerol O-acyltransferase 1 [K11155; EC 2.3.1.20, 2.3.1.75, 2.3.1.76]
* DGAT2 (100011089): diacylglycerol O-acyltransferase 2 [K11160; EC 2.3.1.20, 2.3.1.75]
* SCARB1 (100029588): scavenger receptor class [K13885]
* NPC1L1 (100030165): NPC1 like intracellular cholesterol transporter 1 [K14461]
* ACAT1 (100032476): acetyl-CoA acetyltransferase 1 [K00626; EC 2.3.1.9]
* ACAT2 (497249): acetyl-CoA acetyltransferase 2 [K00626; EC 2.3.1.9]
* ABCG5 (100033373): ATP binding cassette subfamily G member 5 [K05683]
* ABCG8 (100033372): ATP binding cassette subfamily G member 8 [K05684]
* APOA4 (100031679): apolipoprotein A4 [K08760]
* APOB (554179): apolipoprotein B [K14462]
* MTTP (100015583): microsomal triglyceride transfer protein [K14463]
* APOA1 (100031668): apolipoprotein A1 [K08757]
* ABCA1 (100013781): ATP binding cassette subfamily [K05641]

Compounds on the reference map, across all species:
CoA; Acyl-CoA; Fatty acid; Diacylglycerol; Cholesterol; Phosphatidate; Triacylglycerol; 1-Acyl-sn-glycerol 3-phosphate; Phospholipid; Bile salt; 1-Acylglycerol; 2-Acylglycerol; Cholesterol ester

Related pathways:
* Glycerolipid metabolism; Tight junction; Pancreatic secretion; Bile secretion
